One subsystem of Gut microbiome atlas model msp_1179, a genome-scale metabolic model of unclassified Clostridiales 2 (metagenomic species pangenome msp_1179): 13 reactions.
The model file names no subsystems; reactions are grouped by the subsystem or pathway that their identifiers have in BiGG, VMH, KEGG or MetaCyc, so a group may be only a fragment of its pathway.

- L-Serine -> NH3 + Pyruvate in the cytosol. L-serine ammonia-lyase (EC 4.2.1.13, 4.3.1.15, 4.3.1.17, 4.3.1.19), no gene assigned.
- Pyruvate + L-Serine <-> L-Alanine + Hydroxypyruvate in the cytosol. L-Serine:pyruvate aminotransferase (EC 2.6.1.51), no gene assigned.
- Glyoxalate + L-Serine <-> Glycine + Hydroxypyruvate in the cytosol. L-Serine:glyoxylate aminotransferase (EC 2.6.1.45), no gene assigned.
- 2-Oxoglutarate + Glycine <-> L-Glutamate + Glyoxalate in the cytosol. Glycine:2-oxoglutarate aminotransferase (EC 2.6.1.4), no gene assigned.
- NADH + H+ + Hydroxypyruvate -> NAD + Glycerate in the cytosol. D-Glycerate:NADP+ 2-oxidoreductase (EC 1.1.1.26, 1.1.1.29, 1.1.1.81), no gene assigned.
- NADPH + H+ + Hydroxypyruvate -> NADP + Glycerate in the cytosol. D-Glycerate:NADP+ 2-oxidoreductase (EC 1.1.1.79, 1.1.1.81), no gene assigned.
- ATP + L-Aspartate + H+ <-> ADP + 4-Phospho-L-aspartate in the cytosol. ATP:L-aspartate 4-phosphotransferase (EC 2.7.2.4), no gene assigned.
- NADP + Phosphate + L-Aspartate4-semialdehyde <-> NADPH + 4-Phospho-L-aspartate in the cytosol. L-Aspartate-4-semialdehyde:NADP+ oxidoreductase (phosphorylating) (EC 1.2.1.11), no gene assigned.
- H2O + Cystathionine <-> NH3 + L-Cysteine + 2-Oxobutyrate in the cytosol. L-Cystathionine Lysteine-lyase (deaminating) (EC 4.4.1.1), no gene assigned.
- NADH + H+ + L-2-Amino-acetoacetate -> NAD + L-Threonine in the cytosol. L-Threonine:NAD+ oxidoreductase (EC 1.1.1.103), no gene assigned.
- NADH + H+ + 3-Phosphonooxypyruvate -> NAD + 3-Phosphoglycerate in the cytosol. 3-Phospho-D-glycerate:NAD+ 2-oxidoreductase (EC 1.1.1.95), no gene assigned.
- NADH + H+ + L-Aspartate4-semialdehyde -> NAD + L-Homoserine in the cytosol. L-Homoserine:NAD+ oxidoreductase (EC 1.1.1.3), no gene assigned.
- NADPH + H+ + L-Aspartate4-semialdehyde -> NADP + L-Homoserine in the cytosol. L-Homoserine:NADP+ oxidoreductase (EC 1.1.1.3), no gene assigned.

Subsystem: Glycine, serine and threonine metabolism